AGORA2 Streptococcus salivarius DSM 20560: Lysine metabolism
Organism: Streptococcus salivarius DSM 20560
4 reactions and 3 genes.

- 2-Oxoglutarate + N6-Acetyl-LL-2,6-diaminoheptanedioate <-> N Acetyl L 2 amino 6 oxopimelate + L-glutamate in the cytosol. Acetyl-L,L-diaminopimelate aminotransferase (EC 2.6.1.-), encoded by BUB10_RS09895.
- H2O + N6-Acetyl-LL-2,6-diaminoheptanedioate -> LL-2,6-Diaminoheptanedioate + Acetate in the cytosol. N-acetyl-L,L-diaminopimelate deacetylase irreversible, encoded by BUB10_RS07310.
- meso-2,6-Diaminoheptanedioate + H+ -> CO2 + L-lysine in the cytosol. diaminopimelate decarboxylase (EC 4.1.1.20), encoded by BUB10_RS07900.
- L-2-Amino-6-oxopimelate -> H2O + H+ + 2,3,4,5-Tetrahydrodipicolinate in the cytosol. L-2-Amino-6-oxopimelate conversion to 2,3,4,5-Tetrahydrodipicolinate (spontaneous), no gene assigned.

Genes: BUB10_RS09895, BUB10_RS07310, BUB10_RS07900